Organism: Colwellia ponticola. Proteins placed by automatic annotation (unreviewed entries).

Sub-pathway: phenylpyruvate from prephenate
Step 1 of 1: prephenate dehydratase (EC 4.2.1.51); chorismate mutase (EC 5.4.99.5). Genes: pheA (FCS21_06240, A0A8H2PMC3)
  prephenate + H(+) = 3-phenylpyruvate + CO2 + H2O [RHEA:21648]
  chorismate = prephenate [RHEA:13897]

Pathway: L-phenylalanine biosynthesis (amino-acid biosynthesis) in Colwellia ponticola.
